Organism: Providencia burhodogranariea DSM 19968. Proteins placed by automatic annotation (unreviewed entries).

Other members. Genes: OOA_18309 (K8W0V5)

Pathway: purine nucleoside salvage (purine metabolism) in Providencia burhodogranariea DSM 19968.
